Glycerolipid metabolism in unclassified Faecalibacterium (metagenomic species pangenome msp_0690)
Subsystem of Gut microbiome atlas model msp_0690, a genome-scale metabolic model of unclassified Faecalibacterium (metagenomic species pangenome msp_0690). It holds 10 reactions.
The model file names no subsystems; reactions are grouped by the subsystem or pathway that their identifiers have in BiGG, VMH, KEGG or MetaCyc, so a group may be only a fragment of its pathway.

1. Glycerol:NAD+ oxidoreductase, EC 1.1.1.1, 1.1.1.2, 1.1.1.21, 1.1.1.72
   NADH + H+ + D-Glyceraldehyde -> NAD + Glycerol  (cytosol)

2. ATP:glycerol 3-phosphotransferase, EC 2.7.1.30
   ATP + Glycerol -> ADP + Glycerol-3-phosphate  (cytosol)

3. acyl-CoA:sn-glycerol-3-phosphate 1-O-acyltransferase, EC 2.3.1.15
   Glycerol-3-phosphate + Acyl-CoA -> CoA + 1-Acyl-sn-glycerol 3-phosphate  (cytosol)

4. 1-acylglycerol-3-phosphate O-acyltransferase, EC 2.3.1.51
   1-Acyl-sn-glycerol 3-phosphate + Acyl-CoA -> CoA + 1,2-diacyl-sn-glycerol 3-phosphate  (cytosol)

5. Glycerol:NADP+ oxidoreductase, EC 1.1.1.1, 1.1.1.2, 1.1.1.21, 1.1.1.72
   NADPH + H+ + D-Glyceraldehyde -> NADP + Glycerol  (cytosol)

6. Glycerol-ester acylhydrolase, EC 3.1.1.23, 3.1.1.79
   H2O + Glyceride -> Carboxylic acid + H+ + Glycerol  (cytosol)

7. propane-1,3-diol:NAD+ 1-oxidoreductase, EC 1.1.1.202
   NADH + H+ + 3-Hydroxypropanal -> NAD + 1,3-Propanediol  (cytosol)

8. ATP:1,2-diacylglycerol 3-phosphotransferase, EC 2.7.1.107
   ATP + 1,2-Diacyl-sn-glycerol -> ADP + 1,2-diacyl-sn-glycerol 3-phosphate  (cytosol)

9. UDPglucose:1,2-diacylglycerol 3-D-glucosyltransferase, EC 2.4.1.157
   UDP-glucose + 1,2-Diacyl-sn-glycerol <-> UDP + Glcbeta1->3acyl2Gro  (cytosol)

10. Diglucosyl diacylglycerol synthase, EC 2.4.1.-
   UDP-glucose + Glcbeta1->3acyl2Gro <-> UDP + Diglucosyl-diacylglycerol  (cytosol)